S-adenosyl-L-methionine biosynthesis in Poriferisphaera corsica

Class: Amino-acid biosynthesis. Proteins placed by automatic annotation (unreviewed entries).

Sub-pathway: S-adenosyl-L-methionine from L-methionine
Step 1 of 1: methionine adenosyltransferase (EC 2.5.1.6). Genes: metK (KS4_22270, A0A517YVA6)
  L-methionine + ATP + H2O = S-adenosyl-L-methionine + phosphate + diphosphate [RHEA:21080]
